Organism: candidate division MSBL1 archaeon SCGC-AAA259A05. Proteins placed by automatic annotation (unreviewed entries).

Sub-pathway: L-leucine from 3-methyl-2-oxobutanoate
Step 2 of 4: 3-isopropylmalate dehydratase (EC 4.2.1.33). Genes: leuD (AKJ57_01670, A0A133UAT4), leuD (AKJ57_01730, A0A133UAU4), leuC (AKJ57_01735, A0A133UAU6)
  (2R,3S)-3-isopropylmalate = (2S)-2-isopropylmalate [RHEA:32287]

Pathway: L-leucine biosynthesis (amino-acid biosynthesis) in candidate division MSBL1 archaeon SCGC-AAA259A05.
